MapMan bin: Solute transport > carrier-mediated transport > DMT superfamily > NST-TPT group > nucleotide sugar transporter (UAfT)
Species: Lotus japonicus
Database: MapMan bin assignment (PLAZA 5.0)
Identifier: 24.2.1.1.10
Parent bin: Solute transport > carrier-mediated transport > DMT superfamily > NST-TPT group

Genes assigned to this bin (6):
- Lj1g0014400
- Lj1g0018517
- Lj3g0004844
- Lj3g0018021
- Lj4g0024289
- Lj6g0005825
